# Biosynthesis of various plant secondary metabolites - Mycolicibacterium moriokaense
KEGG pathway mmor00999
Organism: Mycolicibacterium moriokaense (Prokaryotes > Bacteria > Actinomycetota > Mycolicibacterium)
The steps and any description are KEGG's general ones. This genome's genes are matched to them by orthology.
Class: Metabolism > Biosynthesis of other secondary metabolites

Reactions
  L-Methionine => S-Adenosyl-L-methionine. Orthophosphate + Diphosphate + S-Adenosyl-L-methionine <=> ATP + L-Methionine + H2O (R00177, EC 2.5.1.6). Catalysed by S-adenosylmethionine synthetase: metK (MMOR_38090).
  cis-beta-D-Glucosyl-2-hydroxycinnamate => cis-2-Hydroxycinnamate. cis-beta-D-Glucosyl-2-hydroxycinnamate + H2O <=> cis-2-Hydroxycinnamate + D-Glucose (R04998, EC 3.2.1.21). Catalysed by beta-glucosidase: MMOR_08740.
